EMBL GEMs Bacillus sporothermodurans B4102: Lipids
Organism: Bacillus sporothermodurans B4102
7 reactions and 13 genes.
The model file names no subsystems; reactions are grouped by the subsystem or pathway that their identifiers have in BiGG, VMH, KEGG or MetaCyc, so a group may be only a fragment of its pathway.

reaction | equation | compartment | EC | gene rule | PMID
ACACT5r_1: Acetyl CoA C acyltransferase  decanoyl CoA | Acetyl-CoA + Decanoyl CoA <=> 3-Oxododecanoyl-CoA + CoA | cytosol | 2.3.1.16 | WP_066229242.1 | -
ACACT6r_1: Acetyl CoA C acyltransferase  dodecanoyl CoA | Acetyl-CoA + Dodecanoyl CoA n C120CoA <=> 3-Oxotetradecanoyl-CoA + CoA | cytosol | - | WP_066229242.1 | -
ACOAD20: Acyl CoA dehydrogenase  2 methylbutnoyl CoA | O2 + 2 2-Methylbutanoyl-CoA => 2 H2O + 2 Trans-2-Methylbut-2-enoyl-CoA | cytosol | 1.3.99.2 | WP_066225800.1 or B5V89_RS03310 [WP_066225947_1] or WP_066229241.1 | -
ACOAD4_1: Acyl CoA dehydrogenase  decanoyl CoA | NAD+ + Decanoyl CoA <=> Trans-Dec-2-enoyl-CoA + H+ + NADH | cytosol | 1.1.1, 1.3.99.3 | B5V89_RS11765 [WP_066235144_1] or WP_066235150.1 | -
ACOAD5_1: Acyl CoA dehydrogenase  dodecanoyl CoA | NAD+ + Dodecanoyl CoA n C120CoA <=> H+ + NADH + Trans Dodec 2 enoyl CoA | cytosol | - | B5V89_RS11765 [WP_066235144_1] or WP_066235150.1 | -
HACOADr: 3 hydroxyacyl CoA dehydrogenase | NAD+ + 3-Hydroxy-2-methylpropanoate => H+ + NADH + S Methylmalonate semialdehyde | cytosol | - | WP_066229245.1 | -
KAS2: B-ketoacyl synthetase (n-C14:0) | Acetyl-CoA + 17 H+ + 6 Malonyl-CoA + 12 NADPH => 6 CO2 + 7 CoA + 5 H2O + 12 NADP+ + Tetradecanoate (n-C14:0) | cytosol | 2.3.1.41 | WP_066226051.1 and fabL [WP_066226446_1] and WP_066230231.1 and fabG [WP_066230233_1] and fabZ [WP_066231207_1] and fabF [WP_066234132_1] | -

Genes: WP_066229242.1, WP_066225800.1, B5V89_RS03310, WP_066229241.1, B5V89_RS11765, WP_066235150.1, WP_066229245.1, WP_066226051.1, fabL, WP_066230231.1, fabG, fabZ, fabF